EMBL GEMs Flavobacterium rivuli WB 3 3 2 DSM 21788: Murein Recycling
Organism: Flavobacterium rivuli WB 3 3 2 DSM 21788
30 reactions and 15 genes.
The model file names no subsystems; reactions are grouped by the subsystem or pathway that their identifiers have in BiGG, VMH, KEGG or MetaCyc, so a group may be only a fragment of its pathway.

- D-Alanyl-D-alanine + H2O -> 2 D-Alanine in the cytosol. D-alanine-D-alanine dipeptidase (EC 3.4.13.22), encoded by WP_020212599.1.
- L-alanine-L-glutamate + H2O -> L-Alanine + L-Glutamate in the cytosol. L-alanyl-gamma-L-glutamate peptidase (EC 3.4.13.18), encoded by WP_020212069.1.
- H2O + Three disacharide linked murein units (tetrapeptide crosslinked tetrapeptide (A2pm->D-ala) & tetrapeptide corsslinked tetrapeptide (A2pm->D-ala)) (middle of chain) -> Three disacharide linked murein units (tetrapeptide crosslinked tetrapeptide (A2pm->D-ala), one uncrosslinked tetrapaptide) (middle of chain) in the periplasm. Murein D,D-endopeptidase (murein4px4px4p) (periplasm), no gene assigned.
- Three disacharide linked murein units (tetrapeptide crosslinked tetrapeptide (A2pm->D-ala), one uncrosslinked tetrapaptide) (middle of chain) -> N-Acetyl-D-glucosamine(anhydrous)N-Acetylmuramyl-tetrapeptide + Two disacharide linked murein units, tetrapeptide corsslinked tetrapeptide (A2pm->D-ala) (middle of chain) in the periplasm. Murein lytic transglycosylase (murein4px4p4p) (periplasm), encoded by WP_020214855.1.
- N-Acetyl-D-glucosamine(anhydrous)N-Acetylmuramyl-tetrapeptide + H2O -> L-alanine-D-glutamate-meso-2,6-diaminoheptanedioate-D-alanine + N-Acetyl-D-glucosamine(anhydrous)N-Acetylmuramic acid in the periplasm. N-Acetyl-D-glucosamine(anhydrous)N-Acetylmuramyl-tetrapeptide amidase (periplasm), encoded by WP_020211525.1 or WP_020211526.1.
- L-alanine-D-glutamate-meso-2,6-diaminoheptanedioate-D-alanine + H2O -> L-alanine-D-glutamate-meso-2,6-diaminoheptanedioate + D-Alanine in the periplasm. Tetrapeptide L,D-carboxypeptidase (periplasm), no gene assigned.
- ATP [cytosol] + H2O [cytosol] + L-alanine-D-glutamate-meso-2,6-diaminoheptanedioate [periplasm] -> L-alanine-D-glutamate-meso-2,6-diaminoheptanedioate [cytosol] + ADP [cytosol] + H+ [cytosol] + Phosphate [cytosol]. Tripeptide (LalaDgluMdap) transport via ABC system (periplasm), no gene assigned.
- L-alanine-D-glutamate-meso-2,6-diaminoheptanedioate + ATP + UDP-N-acetylmuramate -> ADP + H+ + Phosphate + UDP-N-acetylmuramoyl-L-alanyl-D-gamma-glutamyl-meso-2,6-diaminopimelate in the cytosol. UDP-N-acetylmuramate:L-alanyl-gamma-D-glutamyl-meso-diaminopimelate ligase, encoded by WP_020212134.1.
- N-Acetyl-D-glucosamine(anhydrous)N-Acetylmuramyl-tetrapeptide [periplasm] + H+ [periplasm] -> N-Acetyl-D-glucosamine(anhydrous)N-Acetylmuramyl-tetrapeptide [cytosol] + H+ [cytosol]. GlcNAc-anhMurNAc tetrapeptide transport in via proton symport (periplasm), no gene assigned.
- N-Acetyl-D-glucosamine(anhydrous)N-Acetylmuramyl-tetrapeptide + H2O -> L-alanine-D-glutamate-meso-2,6-diaminoheptanedioate-D-alanine + N-Acetyl-D-glucosamine(anhydrous)N-Acetylmuramic acid in the cytosol. N-Acetyl-D-glucosamine(anhydrous)N-Acetylmuramyl-tetrapeptide amidase, encoded by WP_020211525.1.
- L-alanine-D-glutamate-meso-2,6-diaminoheptanedioate-D-alanine + H2O -> L-alanine-D-glutamate-meso-2,6-diaminoheptanedioate + D-Alanine in the cytosol. Tetrapeptide L,D-carboxypeptidase, encoded by WP_020211656.1.
- L-alanine-D-glutamate-meso-2,6-diaminoheptanedioate-D-alanine + ATP + UDP-N-acetylmuramate -> ADP + H+ + Phosphate + UDP-N-acetylmuramoyl-L-alanyl-D-gamma-glutamyl-meso-2,6-diaminopimelate-D-alanine in the cytosol. UDP-N-acetylmuramate:L-alanyl-gamma-D-glutamyl-meso-diaminopimelate-D-alanine ligase, encoded by WP_020212134.1.
- H2O + UDP-N-acetylmuramoyl-L-alanyl-D-gamma-glutamyl-meso-2,6-diaminopimelate-D-alanine -> D-Alanine + UDP-N-acetylmuramoyl-L-alanyl-D-gamma-glutamyl-meso-2,6-diaminopimelate in the cytosol. UDP-N-acetylmuramoyl-L-alanyl-D-gamma-glutamyl-meso-2,6-diaminopimelate-D-alanine L,D-carboxypeptidase, encoded by WP_020211656.1.
- N-Acetyl-D-glucosamine(anhydrous)N-Acetylmuramic acid + H2O -> N-Acetyl-D-glucosamine + 1,6-anhydrous-N-Acetylmuramate in the cytosol. N-Acetyl-D-glucosamine(anhydrous)N-Acetylmuramyl beta -1,4-N-acetylglucosaminidase, encoded by WP_020211519.1.
- N-Acetyl-D-glucosamine + ATP -> N-Acetyl-D-glucosamine 6-phosphate + ADP + H+ in the cytosol. N-acetylglucosamine kinase (EC 2.7.1.59), no gene assigned.
- 1,6-anhydrous-N-Acetylmuramate + ATP + H2O -> N-acetylmuramate 6-phosphate + ADP + H+ in the cytosol. 1,6-anhydrous-N-Acetylmuramate kinase, encoded by WP_020214743.1.
- N-Acetyl-D-glucosamine(anhydrous)N-Acetylmuramyl-tetrapeptide + H2O -> D-Alanine + N-Acetyl-D-glucosamine(anhydrous)N-Acetylmuramyl-tripeptide in the cytosol. N-Acetyl-D-glucosamine(anhydrous)N-Acetylmuramyl-tetrapeptide L,D-carboxypeptidase, encoded by WP_020211656.1.
- N-Acetyl-D-glucosamine(anhydrous)N-Acetylmuramyl-tripeptide + H2O -> L-alanine-D-glutamate-meso-2,6-diaminoheptanedioate + N-Acetyl-D-glucosamine(anhydrous)N-Acetylmuramic acid in the cytosol. N-Acetyl-D-glucosamine(anhydrous)N-Acetylmuramyl-tripeptide amidase, encoded by WP_020211525.1.
- N-Acetyl-D-glucosamine(anhydrous)N-Acetylmuramyl-tripeptide + H2O -> N-Acetyl-D-glucosamine + 1,6-anhydrous-N-Acetylmuramyl-tripeptide in the cytosol. N-Acetyl-D-glucosamine(anhydrous)N-Acetylmuramyl-tripeptide beta -1,4-N-acetylglucosaminidase, encoded by WP_020211519.1.
- 1,6-anhydrous-N-Acetylmuramyl-tripeptide + H2O -> L-alanine-D-glutamate-meso-2,6-diaminoheptanedioate + 1,6-anhydrous-N-Acetylmuramate in the cytosol. Anhydrous-N-Acetylmuramyl-tripeptide amidase, encoded by WP_020211525.1.
- N-Acetyl-D-glucosamine(anhydrous)N-Acetylmuramyl-tetrapeptide + H2O -> N-Acetyl-D-glucosamine + 1,6-anhydrous-N-Acetylmuramyl-tetrapeptide in the cytosol. N-Acetyl-D-glucosamine(anhydrous)N-Acetylmuramyl-tetrapeptide beta -1,4-N-acetylglucosaminidase, encoded by WP_020211519.1.
- 1,6-anhydrous-N-Acetylmuramyl-tetrapeptide + H2O -> L-alanine-D-glutamate-meso-2,6-diaminoheptanedioate-D-alanine + 1,6-anhydrous-N-Acetylmuramate in the cytosol. Anhydrous-N-Acetylmuramyl-tetrapeptide amidase, encoded by WP_020211525.1.
- 1,6-anhydrous-N-Acetylmuramyl-tetrapeptide + H2O -> D-Alanine + 1,6-anhydrous-N-Acetylmuramyl-tripeptide in the cytosol. Anhydrous-N-Acetylmuramyl-tetrapeptide L,D-carboxypeptidase, encoded by WP_020211656.1.
- H2O + Two disacharide linked murein units, tetrapeptide corsslinked tetrapeptide (A2pm->D-ala) (middle of chain) -> Two linked disacharide tetrapeptide murein units (uncrosslinked, middle of chain) in the periplasm. Murein D,D-endopeptidase (murein4px4p) (periplasm), no gene assigned.
- Two linked disacharide tetrapeptide murein units (uncrosslinked, middle of chain) -> 2 N-Acetyl-D-glucosamine(anhydrous)N-Acetylmuramyl-tetrapeptide in the periplasm. Murein lytic transglycosylase (murein4p4p) (periplasm), encoded by WP_020214855.1.
- H2O + Two disacharide linked murein units, tripeptide crosslinked tripeptide (A2pm->A2pm) (middle of chain) -> Two linked disacharide tripeptide murein units (uncrosslinked, middle of chain) in the periplasm. Murein L,D-endopeptidase (murein3px3p) (periplasm), encoded by WP_020212459.1 or WP_020213084.1 or WP_020213415.1 or WP_020214879.1 or WP_020214908.1 or WP_026299915.1.
- Two linked disacharide tripeptide murein units (uncrosslinked, middle of chain) -> 2 N-Acetyl-D-glucosamine(anhydrous)N-Acetylmuramyl-tripeptide in the periplasm. Murein lytic transglycosylase (murein3p3p) (periplasm), encoded by WP_020214855.1.
- N-Acetyl-D-glucosamine(anhydrous)N-Acetylmuramyl-tripeptide + H2O -> L-alanine-D-glutamate-meso-2,6-diaminoheptanedioate + N-Acetyl-D-glucosamine(anhydrous)N-Acetylmuramic acid in the periplasm. N-Acetyl-D-glucosamine(anhydrous)N-Acetylmuramyl-tripeptide amidase (periplasm), encoded by WP_020211525.1 or WP_020211526.1.
- H2O + Two disacharide linked murein units, pentapeptide corsslinked tripeptide (A2pm->A2pm) (middle of chain) -> Two linked disacharide pentapeptide and tripeptide murein units (uncrosslinked, middle of chain) in the periplasm. Murein L,D-endopeptidase (murein5px3p) (periplasm), encoded by WP_020212459.1 or WP_020213084.1 or WP_020213415.1 or WP_020214879.1 or WP_020214908.1 or WP_026299915.1.
- Two linked disacharide tetrapeptide and tripeptide murein units (uncrosslinked, middle of chain) -> N-Acetyl-D-glucosamine(anhydrous)N-Acetylmuramyl-tripeptide + N-Acetyl-D-glucosamine(anhydrous)N-Acetylmuramyl-tetrapeptide in the periplasm. Murein lytic transglycosylase (murein4p3p) (periplasm), encoded by WP_020214855.1.

Genes: WP_020211656.1, WP_020211525.1, WP_020211526.1, WP_020211519.1, WP_020212599.1, WP_020214743.1, WP_020212069.1, WP_020212459.1, WP_020213084.1, WP_020213415.1, WP_020214879.1, WP_020214908.1, WP_026299915.1, WP_020214855.1, WP_020212134.1